# MLOC_10987 targets

Organism: Hordeum vulgare
Source: PlantRegMap
Method: promoter scan with the factor's binding motif, no further support

Genes with the motif in their promoter (170):
MLOC_39127, MLOC_57751, MLOC_15000, MLOC_66482, MLOC_58166, MLOC_51502, MLOC_670, MLOC_54511, MLOC_6886, MLOC_11785, MLOC_65898, MLOC_55106, MLOC_6314, MLOC_56819, MLOC_75343, MLOC_73896, MLOC_71880, MLOC_17056, MLOC_11614, MLOC_51654, MLOC_33390, MLOC_64498, MLOC_37876, MLOC_71762, MLOC_42866,
MLOC_6299, MLOC_56128, MLOC_67934, MLOC_59655, MLOC_28318, MLOC_15534, MLOC_13633, MLOC_78268, MLOC_43537, MLOC_5647, MLOC_77740, MLOC_81361, MLOC_18101, MLOC_70576, MLOC_13299, MLOC_21038, MLOC_29097, MLOC_37579, MLOC_61695, MLOC_77476, MLOC_76824, MLOC_58526, MLOC_64220, MLOC_74606, MLOC_10167,
MLOC_27773, MLOC_17399, MLOC_5598, MLOC_54580, MLOC_5253, MLOC_10735, MLOC_69405, MLOC_54115, MLOC_26251, MLOC_62424, MLOC_58722, MLOC_10581, MLOC_26528, MLOC_19884, MLOC_73657, MLOC_80490, MLOC_25675, MLOC_80384, MLOC_8405, MLOC_75155, MLOC_12712, MLOC_73329, MLOC_38574, MLOC_44594, MLOC_14806,
MLOC_12068, MLOC_37207, MLOC_72048, MLOC_55933, MLOC_71951, MLOC_53518, MLOC_69030, MLOC_23518, MLOC_27945, MLOC_57973, MLOC_7194, MLOC_79101, MLOC_14529, MLOC_57432, MLOC_6034, MLOC_9068, MLOC_19434, MLOC_12443, MLOC_5261, MLOC_44871, MLOC_63372, MLOC_69164, MLOC_15026, MLOC_4227, MLOC_64559,
MLOC_39225, MLOC_55825, MLOC_6393, MLOC_2531, MLOC_53896, MLOC_31491, MLOC_5209, MLOC_22441, MLOC_12137, MLOC_73854, MLOC_7353, MLOC_19141, MLOC_12442, MLOC_6647, MLOC_24939, MLOC_63183, MLOC_70419, MLOC_11665, MLOC_39950, MLOC_74513, MLOC_77970, MLOC_35642, MLOC_79921, MLOC_21049, MLOC_12358,
MLOC_78804, MLOC_70242, MLOC_64602, MLOC_8008, MLOC_18632, MLOC_22418, MLOC_10332, MLOC_63920, MLOC_20146, MLOC_51278, MLOC_68262, MLOC_63529, MLOC_12744, MLOC_12017, MLOC_66412, MLOC_24920, MLOC_57220, MLOC_14879, MLOC_12151, MLOC_38639, MLOC_75206, MLOC_2337, MLOC_20037, MLOC_57632, MLOC_74329,
MLOC_59765, MLOC_33103, MLOC_56170, MLOC_20184, MLOC_55199, MLOC_11137, MLOC_67802, MLOC_30350, MLOC_60840, MLOC_26103, MLOC_11027, MLOC_69799, MLOC_48781, MLOC_45672, MLOC_54419, MLOC_10406, MLOC_14718, MLOC_34513, MLOC_4561, MLOC_14403
